Respiration in Lactococcus lactis subsp cremoris NZ9000
Subsystem of AGORA2 Lactococcus lactis subsp cremoris NZ9000, a genome-scale metabolic model of Lactococcus lactis subsp cremoris NZ9000, version 2.01. It holds 10 reactions and 15 genes.
Reactions are grouped by the subsystem they have in other AGORA2 strains.

1. ATP synthase (four protons for one ATP), EC 3.6.3.14
   ADP [cytoplasm] + 4 proton [extracellular] + hydrogenphosphate [cytoplasm] → ATP [cytoplasm] + Water [cytoplasm] + 3 proton [cytoplasm]
   Genes: unknown gene and LLNZ_RS09720 and LLNZ_RS09725 and unknown genes and LLNZ_RS09715 and LLNZ_RS09710 and unknown gene and LLNZ_RS09730

2. cytochrome oxidase bd (ubiquinol-8: 2 protons), EC 1.10.3.14
   2 proton [cytoplasm] + 0.5 O2 [cytoplasm] + Ubiquinol-8 [cytoplasm] → Water [cytoplasm] + 2 proton [extracellular] + Ubiquinone-8 [cytoplasm]
   Genes: 746361.3.1932_19.peg or 746361.3.1933_17.peg

3. hydrogenase (ubiquinone-8: 2 protons), EC 1.12.99.6
   Hydrogen [cytoplasm] + 2 proton [cytoplasm] + Ubiquinone-8 [cytoplasm] → 2 proton [extracellular] + Ubiquinol-8 [cytoplasm]
   Genes: unknown genes and LLNZ_RS09315 and unknown gene

4. NADH dehydrogenase (ubiquinone-8 ), EC 1.6.5.3
   proton + Nicotinamide adenine dinucleotide - reduced + Ubiquinone-8 → Nicotinamide adenine dinucleotide + Ubiquinol-8  (cytoplasm)
   Genes: LLNZ_RS05240 or LLNZ_RS08695 or LLNZ_RS05235 or LLNZ_RS08700 or LLNZ_RS04990 or LLNZ_RS06315

5. NADH dehydrogenase (ubiquinone-8 & 3.5 protons), EC 1.6.5.3
   4.5 proton [cytoplasm] + Nicotinamide adenine dinucleotide - reduced [cytoplasm] + Ubiquinone-8 [cytoplasm] → 3.5 proton [extracellular] + Nicotinamide adenine dinucleotide [cytoplasm] + Ubiquinol-8 [cytoplasm]
   Genes: LLNZ_RS02095

6. NADH dehydrogenase (demethylmenaquinone-8 & 2.8 protons), EC 1.6.5.3
   2-Demethylmenaquinone 8 [cytoplasm] + 3.8 proton [cytoplasm] + Nicotinamide adenine dinucleotide - reduced [cytoplasm] → 2-Demethylmenaquinol 8 [cytoplasm] + 2.8 proton [extracellular] + Nicotinamide adenine dinucleotide [cytoplasm]
   Genes: LLNZ_RS02095

7. NADH dehydrogenase (demethylmenaquinone-8 & 0 protons), EC 1.6.5.3
   2-Demethylmenaquinone 8 + proton + Nicotinamide adenine dinucleotide - reduced → 2-Demethylmenaquinol 8 + Nicotinamide adenine dinucleotide  (cytoplasm)
   Genes: LLNZ_RS05240 or LLNZ_RS08695 or LLNZ_RS05235 or LLNZ_RS08700 or LLNZ_RS04990 or LLNZ_RS06315

8. cytochrome oxidase bd (menaquinol-8: 2 protons), EC 1.10.3.12
   2 proton [cytoplasm] + Menaquinol 8 [cytoplasm] + 0.5 O2 [cytoplasm] → Water [cytoplasm] + 2 proton [extracellular] + Menaquinone 8 [cytoplasm]
   Genes: 746361.3.1932_19.peg or 746361.3.1933_17.peg

9. NADH dehydrogenase (menaquinone-8 & 0 protons), EC 1.6.5.3
   proton + Menaquinone 8 + Nicotinamide adenine dinucleotide - reduced → Menaquinol 8 + Nicotinamide adenine dinucleotide  (cytoplasm)
   Genes: LLNZ_RS06315 or LLNZ_RS04990 or LLNZ_RS08700 or LLNZ_RS05235 or LLNZ_RS05240 or LLNZ_RS08695

10. NADH dehydrogenase (menaquinone-8 & 2 protons), EC 1.6.5.3
   3 proton [cytoplasm] + Menaquinone 8 [cytoplasm] + Nicotinamide adenine dinucleotide - reduced [cytoplasm] → 2 proton [extracellular] + Menaquinol 8 [cytoplasm] + Nicotinamide adenine dinucleotide [cytoplasm]
   Genes: LLNZ_RS02095

Genes: LLNZ_RS09720, LLNZ_RS09725, LLNZ_RS09715, LLNZ_RS09710, LLNZ_RS09730, 746361.3.1932_19.peg, 746361.3.1933_17.peg, LLNZ_RS09315, LLNZ_RS06315, LLNZ_RS04990, LLNZ_RS08700, LLNZ_RS05235, LLNZ_RS05240, LLNZ_RS08695, LLNZ_RS02095